Organism: Desulfurella amilsii. Proteins placed by automatic annotation (unreviewed entries).

Sub-pathway: iminoaspartate from L-aspartate (oxidase route)
Step 1 of 1: L-aspartate oxidase (EC 1.4.3.16). Genes: DESAMIL20_1235 (A0A1X4XVW7)
  L-aspartate + O2 = iminosuccinate + H2O2 [RHEA:25876]

Sub-pathway: nicotinate D-ribonucleotide from nicotinate
Step 1 of 1: nicotinate phosphoribosyltransferase (EC 6.3.4.21). Genes: DESAMIL20_2073 (A0A1X4XUC1)
  5-phospho-alpha-D-ribose 1-diphosphate + nicotinate + ATP + H2O = nicotinate beta-D-ribonucleotide + ADP + phosphate + diphosphate [RHEA:36163]

Sub-pathway: deamido-NAD(+) from nicotinate D-ribonucleotide
Step 1 of 1: nicotinate-nucleotide adenylyltransferase (EC 2.7.7.18). Genes: nadD (DESAMIL20_1448, A0A1X4XWJ0)
  nicotinate beta-D-ribonucleotide + ATP + H(+) = deamido-NAD(+) + diphosphate [RHEA:22860]

Sub-pathway: NAD(+) from deamido-NAD(+) (ammonia route)
Step 1 of 1: NAD(+) synthase (EC 6.3.1.5). Genes: nadE (DESAMIL20_1135, A0A1X4XVL8)
  deamido-NAD(+) + NH4(+) + ATP = AMP + diphosphate + NAD(+) + H(+) [RHEA:21188]

Sub-pathway: quinolinate from iminoaspartate
Step 1 of 1: quinolinate synthase (EC 2.5.1.72). Genes: nadA (DESAMIL20_1138, A0A1X4XVP1)
  iminosuccinate + dihydroxyacetone phosphate = quinolinate + phosphate + 2 H2O + H(+) [RHEA:25888]

Not placed at a step:
Other members. Genes: DESAMIL20_1137 (A0A1X4XVN9)

Pathway: NAD(+) biosynthesis (cofactor biosynthesis) in Desulfurella amilsii.
